L-valine degradation I in Aureococcus anophagefferens
Subsystem of phaeogem Aureococcus anophagefferens, a genome-scale metabolic model of Aureococcus anophagefferens. It holds 5 reactions and 16 genes.

1. 3-hydroxy-2-methylpropanoyl-CoA hydrolase (3-HYDROXYISOBUTYRYL-COA-HYDROLASE-RXN)
   (S)-3-hydroxy-isobutanoyl-CoA + H2O => (S)-3-hydroxy-isobutanoate + H+ + coenzyme A  (cytosol)
   Genes: (EGB10236) or (EGB07797) or (EGB12550) or (EGB09477)

2. 3-HYDROXYISOBUTYRATE-DEHYDROGENASE-RXN
   (S)-3-hydroxy-isobutanoate + NAD+ => H+ + NADH + (S)-methylmalonate-semialdehyde  (cytosol)
   Genes: (EGB07986) or (EGB03986) or (EGB07643) or (EGB10726) or (EGB11189)

3. RXN-11213
   (S)-methylmalonate-semialdehyde + coenzyme A + NAD+ + H2O => hydrogencarbonate + NADH + H+ + propanoyl-CoA  (cytosol)
   Genes: (EGB08569) or (EGB07327)

4. L-Valine:2-oxoglutarate aminotransferase (BRANCHED-CHAINAMINOTRANSFERVAL-RXN)
   L-valine + 2-oxoglutarate <=> L-glutamate + 3-methyl-2-oxobutanoate  (cytosol)
   Genes: (EGB07301 and EGB04794) or (EGB11231) or (EGB06771)

5. isobutyryl-CoA dehydrogenase (MEPROPCOA-FAD-RXN)
   isobutanoyl-CoA + an oxidized electron-transfer flavoprotein + H+ => methylacrylyl-CoA + a reduced electron-transfer flavoprotein  (cytosol)
   Genes: EGB12576

Genes: EGB07986, EGB03986, EGB07643, EGB10726, EGB11189, EGB10236, EGB07797, EGB12550, EGB09477, EGB07301, EGB04794, EGB11231, EGB06771, EGB12576, EGB08569, EGB07327